Propanoate metabolism - Zobellella denitrificans
KEGG pathway zdf00640
Organism: Zobellella denitrificans (Prokaryotes > Bacteria > other Gammaproteobacteria > Zobellella)
Genes are placed on KEGG's reference pathway by orthology. The organism may not use every step.
Class: Metabolism > Carbohydrate metabolism

Reactions:
  Propenoyl-CoA <=> 3-Hydroxypropionyl-CoA. 3-Hydroxypropionyl-CoA <=> Propenoyl-CoA + H2O (R03045, EC 4.2.1.17). Catalysed by enoyl-CoA hydratase: AN401_12610; 3-hydroxyacyl-CoA dehydrogenase / enoyl-CoA hydratase / 3-hydroxybutyryl-CoA epimerase: fadJ (AN401_09905); 3-hydroxyacyl-CoA dehydrogenase / enoyl-CoA hydratase / 3-hydroxybutyryl-CoA epimerase / enoyl-CoA isomerase: fadB (AN401_00085).
  3-Oxopropanoate => Acetyl-CoA. 3-Oxopropanoate + CoA + NAD+ <=> Acetyl-CoA + CO2 + NADH + H+ (R00705, EC 1.2.1.18, 1.2.1.27). Catalysed by malonate-semialdehyde dehydrogenase (acetylating) / methylmalonate-semialdehyde dehydrogenase: AN401_06330, AN401_07835, AN401_15755.
  3-Oxopropanoate => Acetyl-CoA. 3-Oxopropanoate + CoA + NADP+ <=> Acetyl-CoA + CO2 + NADPH + H+ (R00706, EC 1.2.1.18). Catalysed by malonate-semialdehyde dehydrogenase (acetylating) / methylmalonate-semialdehyde dehydrogenase: AN401_06330, AN401_07835, AN401_15755.
  Oxaloacetate + Propanoyl-CoA <=> 2-Methylcitrate. 2-Methylcitrate + CoA <=> Propanoyl-CoA + Oxaloacetate + H2O (R00931, EC 2.3.3.5). Catalysed by 2-methylcitrate synthase: AN401_05690.
  2-Methylcitrate => (Z)-But-2-ene-1,2,3-tricarboxylate. 2-Methylcitrate <=> (Z)-But-2-ene-1,2,3-tricarboxylate + H2O (R04424, EC 4.2.1.79). Catalysed by 2-methylcitrate dehydratase: prpD (AN401_05695).
  (Z)-But-2-ene-1,2,3-tricarboxylate <=> (2S,3R)-3-Hydroxybutane-1,2,3-tricarboxylate. (2S,3R)-3-Hydroxybutane-1,2,3-tricarboxylate <=> (Z)-But-2-ene-1,2,3-tricarboxylate + H2O (R04425, EC 4.2.1.99). Catalysed by aconitate hydratase 2 / 2-methylisocitrate dehydratase: AN401_14075, AN401_15900; aconitate hydratase A / 2-methylisocitrate dehydratase: AN401_06475, AN401_07800.
  (2S,3R)-3-Hydroxybutane-1,2,3-tricarboxylate <=> Succinate. (2S,3R)-3-Hydroxybutane-1,2,3-tricarboxylate <=> Pyruvate + Succinate (R00409, EC 4.1.3.30). Catalysed by isocitrate/methylisocitrate lyase: AN401_13245; methylisocitrate lyase: prpB (AN401_05685).
  Propanoyl-CoA <=> Propionyladenylate. Propionyladenylate + CoA <=> AMP + Propanoyl-CoA (R00926, EC 6.2.1.1, 6.2.1.17). Catalysed by acetyl-CoA synthetase: AN401_04085, AN401_10015; propionyl-CoA synthetase: prpE (AN401_05700).
  Propionyladenylate <=> Propanoate. ATP + Propanoate <=> Diphosphate + Propionyladenylate (R01354, EC 6.2.1.1, 6.2.1.17). Catalysed by acetyl-CoA synthetase: AN401_04085, AN401_10015; propionyl-CoA synthetase: prpE.
  Propanoyl phosphate <=> Propanoyl-CoA. Propanoyl-CoA + Orthophosphate <=> Propanoyl phosphate + CoA (R00921, EC 2.3.1.8). Catalysed by phosphate acetyltransferase: AN401_03885.
  2-Oxobutanoate <=> Propanoyl-CoA. 2-Oxobutanoate + CoA <=> Propanoyl-CoA + Formate (R06987, EC 2.3.1.54). Catalysed by formate C-acetyltransferase: AN401_04210.
  Thiamin diphosphate + 2-Oxobutanoate => 2-(alpha-Hydroxypropyl)thiamine diphosphate. 2-Oxobutanoate + Thiamin diphosphate <=> 2-(alpha-Hydroxypropyl)thiamine diphosphate + CO2 (R10996, EC 1.2.4.4). Catalysed by 2-oxoisovalerate dehydrogenase E1 component subunit alpha: AN401_13235; 2-oxoisovalerate dehydrogenase E1 component subunit beta: AN401_13230.
  2-(alpha-Hydroxypropyl)thiamine diphosphate + Enzyme N6-(lipoyl)lysine <=> Enzyme N6-(S-propyldihydrolipoyl)lysine + Thiamin diphosphate (R10997, EC 1.2.4.4). Catalysed by 2-oxoisovalerate dehydrogenase E1 component subunit alpha: AN401_13235; 2-oxoisovalerate dehydrogenase E1 component subunit beta: AN401_13230.
  Enzyme N6-(S-propyldihydrolipoyl)lysine => Enzyme N6-(dihydrolipoyl)lysine + Propanoyl-CoA. Propanoyl-CoA + Enzyme N6-(dihydrolipoyl)lysine <=> CoA + Enzyme N6-(S-propyldihydrolipoyl)lysine (R10998, EC 2.3.1.168). Catalysed by 2-oxoisovalerate dehydrogenase E2 component (dihydrolipoyl transacylase): AN401_13225.
  Enzyme N6-(dihydrolipoyl)lysine => Enzyme N6-(lipoyl)lysine. Enzyme N6-(dihydrolipoyl)lysine + NAD+ <=> Enzyme N6-(lipoyl)lysine + NADH + H+ (R07618, EC 1.8.1.4). Catalysed by dihydrolipoyl dehydrogenase: AN401_15505, AN401_15920.
  Propanoate <=> Propanoyl phosphate. ATP + Propanoate <=> ADP + Propanoyl phosphate (R01353, EC 2.7.2.1). Catalysed by acetate kinase: AN401_03890.
  Propenoyl-CoA => Propanoyl-CoA. Propanoyl-CoA + NADP+ <=> Propenoyl-CoA + NADPH + H+ (R00919, EC 1.3.1.-). Catalysed by acrylyl-CoA reductase (NADPH): AN401_00505.
  3-Oxopropanoate <=> beta-Alanine. L-Alanine + 3-Oxopropanoate <=> Pyruvate + beta-Alanine (R00907, EC 2.6.1.18). Catalysed by beta-alanine--pyruvate transaminase: AN401_07830, AN401_09380.
  beta-Alanine <=> 3-Oxopropanoate. beta-Alanine + 2-Oxoglutarate <=> 3-Oxopropanoate + L-Glutamate (R00908, EC 2.6.1.19). Catalysed by 4-aminobutyrate aminotransferase / (S)-3-amino-2-methylpropionate transaminase / 5-aminovalerate transaminase: AN401_14940.
  Acetyl-CoA => Malonyl-CoA. ATP + Acetyl-CoA + HCO3- <=> ADP + Orthophosphate + Malonyl-CoA (R00742, EC 6.4.1.2). Catalysed by acetyl-CoA carboxylase, biotin carboxylase subunit: AN401_04070; acetyl-CoA carboxylase carboxyl transferase subunit alpha: AN401_12790; acetyl-CoA carboxylase carboxyl transferase subunit beta: AN401_10900; acetyl-CoA carboxylase biotin carboxyl carrier protein: AN401_04075.
  (S)-Methylmalonate semialdehyde => Propanoyl-CoA. (S)-Methylmalonate semialdehyde + CoA + NAD+ <=> Propanoyl-CoA + CO2 + NADH + H+ (R00935, EC 1.2.1.27). Catalysed by malonate-semialdehyde dehydrogenase (acetylating) / methylmalonate-semialdehyde dehydrogenase: AN401_06330, AN401_07835, AN401_15755.
  Succinate <=> Succinyl-CoA. ATP + Succinate + CoA <=> ADP + Orthophosphate + Succinyl-CoA (R00405, EC 6.2.1.5). Catalysed by succinyl-CoA synthetase alpha subunit: AN401_12120; succinyl-CoA synthetase beta subunit: sucC (AN401_12125).
  Glycerone phosphate => Methylglyoxal. Glycerone phosphate <=> Methylglyoxal + Orthophosphate (R01016, EC 4.2.3.3). Catalysed by methylglyoxal synthase: AN401_01705.

Modules complete in this genome:
  Methylcitrate cycle (M00982)
